Organism: Blastomyces percursus. Proteins placed by automatic annotation (unreviewed entries).

Member: tRNA (guanine(46)-N(7))-methyltransferase (EC 2.1.1.33). Genes: TRM8 (ACJ73_07903, A0A1J9PWN4)
  guanosine(46) in tRNA + S-adenosyl-L-methionine = N(7)-methylguanosine(46) in tRNA + S-adenosyl-L-homocysteine [RHEA:42708]
Other members. Genes: ACJ73_08812 (A0A1J9QN58)

Pathway: N(7)-methylguanine-tRNA biosynthesis (trna modification) in Blastomyces percursus.
